A KEGG organism pathway
Organism: Pseudomonas tussilaginis (Prokaryotes > Bacteria > other Gammaproteobacteria > Pseudomonas)
Derived from the reference map by orthology, which does not show that the pathway is active here.
Only part of this genome's gene assignments is listed here.

## Reactions
7-Methyl-3-oxo-6-octenoyl-CoA => 5-Methylhex-4-enoyl-CoA. 7-Methyl-3-oxo-6-octenoyl-CoA + CoA <=> 5-Methylhex-4-enoyl-CoA + Acetyl-CoA (R08091, EC 2.3.1.16). Catalysed by acetyl-CoA acyltransferase: fadA (QC631_007565).
(2E)-5-Methylhexa-2,4-dienoyl-CoA => 3-Hydroxy-5-methylhex-4-enoyl-CoA. (2E)-5-Methylhexa-2,4-dienoyl-CoA + H2O <=> 3-Hydroxy-5-methylhex-4-enoyl-CoA (R08093, EC 4.2.1.17). Catalysed by 3-hydroxyacyl-CoA dehydrogenase / enoyl-CoA hydratase / 3-hydroxybutyryl-CoA epimerase / enoyl-CoA isomerase: fadB (QC631_007560).
3-Hydroxy-5-methylhex-4-enoyl-CoA => 5-Methyl-3-oxo-4-hexenoyl-CoA. 3-Hydroxy-5-methylhex-4-enoyl-CoA + NAD+ <=> 5-Methyl-3-oxo-4-hexenoyl-CoA + NADH + H+ (R08094, EC 1.1.1.35). Catalysed by 3-hydroxyacyl-CoA dehydrogenase / enoyl-CoA hydratase / 3-hydroxybutyryl-CoA epimerase / enoyl-CoA isomerase: fadB.
5-Methyl-3-oxo-4-hexenoyl-CoA => 3-Methylcrotonyl-CoA. 5-Methyl-3-oxo-4-hexenoyl-CoA + CoA <=> 3-Methylcrotonyl-CoA + Acetyl-CoA (R08095, EC 2.3.1.16). Catalysed by acetyl-CoA acyltransferase: fadA.
cis-2-Methyl-5-isopropylhexa-2,5-dienoyl-CoA => 3-Hydroxy-2,6-dimethyl-5-methylene-heptanoyl-CoA. cis-2-Methyl-5-isopropylhexa-2,5-dienoyl-CoA + H2O <=> 3-Hydroxy-2,6-dimethyl-5-methylene-heptanoyl-CoA (R06411, EC 4.2.1.17). Catalysed by 3-hydroxyacyl-CoA dehydrogenase / enoyl-CoA hydratase / 3-hydroxybutyryl-CoA epimerase / enoyl-CoA isomerase: fadB.
trans-2-Methyl-5-isopropylhexa-2,5-dienoyl-CoA => 3-Hydroxy-2,6-dimethyl-5-methylene-heptanoyl-CoA. trans-2-Methyl-5-isopropylhexa-2,5-dienoyl-CoA + H2O <=> 3-Hydroxy-2,6-dimethyl-5-methylene-heptanoyl-CoA (R06412, EC 4.2.1.17). Catalysed by 3-hydroxyacyl-CoA dehydrogenase / enoyl-CoA hydratase / 3-hydroxybutyryl-CoA epimerase / enoyl-CoA isomerase: fadB.

Name of this pathway: Pinene, camphor and geraniol degradation - Pseudomonas tussilaginis
KEGG pathway ptus00907
Class: Metabolism > Metabolism of terpenoids and polyketides
